EMBL GEMs Succinimonas amylolytica DSM 2873: Sulfur metabolism
Organism: Succinimonas amylolytica DSM 2873
3 reactions.
The model file names no subsystems; reactions are grouped by the subsystem or pathway that their identifiers have in BiGG, VMH, KEGG or MetaCyc, so a group may be only a fragment of its pathway.

1. Adenosine 5'-phosphosulfate reductase; (APSR), EC 1.8.4.10
   Adenosine 5'-phosphosulfate + Reduced thioredoxin → AMP + 2 H+ + Sulfite + Oxidized thioredoxin  (cytosol)

2. Thiosulfate Reductase (TSULR3e), EC 2.8.1.3
   2 Reduced glutathione + Thiosulfate ⇌ Oxidized glutathione + Hydrogen sulfide + Sulfite  (cytosol)

3. Sulfite reductase (menaquinol) periplasmic (SULR2pp)
   3 Menaquinol 8 [cytosol] + 2 H+ [periplasm] + Sulfite [periplasm] → 3 Menaquinone 8 [cytosol] + 3 H2O [periplasm] + Hydrogen sulfide [periplasm]